Hopanoid biosynthesis in Roseimicrobium gellanilyticum

Class: Secondary metabolite biosynthesis. Proteins placed by automatic annotation (unreviewed entries).

Other members. Genes: DES53_106323 (A0A366HK46)
